Ubiquinone biosynthesis in Chara braunii

Class: Cofactor biosynthesis. Proteins placed by automatic annotation (unreviewed entries).

Member: 2-methoxy-6-polyprenyl-1,4-benzoquinol methylase (EC 2.1.1.201). Genes: COQ5 (CBR_g3967, A0A388KGX8)
  a 2-methoxy-6-(all-trans-polyprenyl)benzene-1,4-diol + S-adenosyl-L-methionine = a 5-methoxy-2-methyl-3-(all-trans-polyprenyl)benzene-1,4-diol + S-adenosyl-L-homocysteine + H(+) [RHEA:28286]
Member: 3-demethylubiquinol 3-O-methyltransferase (EC 2.1.1.64); polyprenyldihydroxybenzoate methyltransferase (EC 2.1.1.114). Genes: COQ3 (CBR_g50290, A0A388K5B8)
  a 3-demethylubiquinol + S-adenosyl-L-methionine = a ubiquinol + S-adenosyl-L-homocysteine + H(+) [RHEA:44380]
  a 3-demethylubiquinone + S-adenosyl-L-methionine = a ubiquinone + S-adenosyl-L-homocysteine [RHEA:81215]
  a 3,4-dihydroxy-5-(all-trans-polyprenyl)benzoate + S-adenosyl-L-methionine = a 4-hydroxy-3-methoxy-5-(all-trans-polyprenyl)benzoate + S-adenosyl-L-homocysteine + H(+) [RHEA:44452]
Member: 4-hydroxy-3-methoxy-5-polyprenylbenzoate decarboxylase (EC 4.1.1.130). Genes: CBR_g38753 (A0A388LQD5)
  a 4-hydroxy-3-methoxy-5-(all-trans-polyprenyl)benzoate + H(+) = a 2-methoxy-6-(all-trans-polyprenyl)phenol + CO2 [RHEA:81179]
Other members. Genes: CBR_g19881 (A0A388KYV5)
